FoxO signaling pathway - Chlorocebus sabaeus (green monkey)
KEGG pathway csab04068
Organism: Chlorocebus sabaeus (green monkey) (Eukaryotes > Animals > Mammals > Primates)
The steps and any description are KEGG's general ones. This genome's genes are matched to them by orthology.
Class: Environmental Information Processing > Signal transduction

[Interactions and regulation (reference wiring, genes placed by orthology)]
* TGFB1/TGFB2/TGFB3 activates TGFBR1/TGFBR2.
* TGFBR1/TGFBR2 activates SMAD3.
* ADP activates STK11.
* STK11 activates PRKAA1 group (PRKAA1, PRKAA2, PRKAB2, PRKAB1, PRKAG2, PRKAG1, PRKAG3) and FOXO1 group (FOXO1, FOXO3, FOXO4, FOXO6) by phosphorylation.
* PRKAA1 group activates FOXO1 group by phosphorylation.
* AMP activates STK11.
* SMAD4 activates SMAD3.
* MAPK9/MAPK8/MAPK10 activates FOXO1 group by phosphorylation.
* STK4 activates FOXO1 group by phosphorylation.
* NLK inhibits FOXO1 group by phosphorylation.
* IGF1 activates IGF1R.
* IGF1R activates IRS1/IRS2/IRS4.
* IRS1/IRS2/IRS4 activates PIK3CA group (PIK3CA, PIK3CB, PIK3CD, PIK3R2, PIK3R3, PIK3R1).
* PIK3CA group activates Phosphatidylinositol-3,4,5-trisphosphate.
* Phosphatidylinositol-3,4,5-trisphosphate activates PDPK1.
* PDPK1 activates CHUK/IKBKB, AKT2/AKT3/AKT1 and SGK1/SGK2/SGK3 by phosphorylation.
* SGK1/SGK2/SGK3 inhibits FOXO1 group by phosphorylation.
* AKT2/AKT3/AKT1 activates CHUK/IKBKB by phosphorylation.
* AKT2/AKT3/AKT1 inhibits FOXO1 group by phosphorylation.
* CHUK/IKBKB inhibits FOXO1 group by phosphorylation.
* CHUK/IKBKB inhibits PTEN.
* PTEN inhibits Phosphatidylinositol-3,4,5-trisphosphate by dephosphorylation.
* INS activates INSR.
* INSR activates IRS1/IRS2/IRS4.
* SETD7 inhibits FOXO1 group by methylation.
* L-Glutamate activates GRM1.
* GRM1 binds HOMER2/HOMER3/HOMER1 and AGAP2.
* HOMER2/HOMER3/HOMER1 indirectly activates PIK3CA group.
* AGAP2 indirectly activates PIK3CA group.
* IL6 indirectly activates STAT3.
* STAT3 activates FOXO1 group.
* IL10 indirectly activates STAT3.
* CSNK1E activates FOXO1 group by phosphorylation.
* MAPK13 group (MAPK13, MAPK14, MAPK11, MAPK12) activates FOXO1 group by phosphorylation.
* CDK2 inhibits FOXO1 group by phosphorylation.
* PRMT1 activates FOXO1 group by methylation.
* USP7 inhibits FOXO1 group.
* FOXO1 group induces expression of CCNB1/CCNB2/CCNB3, CCND1/CCND2, CCNG2, CDKN2B, CDKN2D, CDKN1A, CDKN1B, RBL2, PLK1 group (PLK1, PLK2, PLK3, PLK4), GADD45A/GADD45B/GADD45G, FASLG, BCL2L11, TNFSF10, BCL6, BNIP3, ATG12, GABARAPL2 group (GABARAPL2, GABARAP, GABARAPL1, 103231198 [GABARAP]), CAT, SOD2, ATM, PCK2/PCK1, G6PC3/G6PC1/G6PC2, IL7R, KLF2, S1PR1/S1PR4, RAG1/RAG2 and FBXO25/FBXO32.
* EGF activates EGFR.
* EGFR activates GRB2.
* GRB2 activates SOS2/SOS1.
* SOS2/SOS1 activates HRAS/KRAS/NRAS.
* HRAS/KRAS/NRAS activates BRAF/RAF1/ARAF.
* BRAF/RAF1/ARAF activates MAP2K1/MAP2K2 by phosphorylation.
* MAP2K1/MAP2K2 activates MAPK1/MAPK3 by phosphorylation.
* MAPK1/MAPK3 inhibits FOXO1 group by phosphorylation.

[Genes]
* TGFB1 (103234729): transforming growth factor beta 1 [K13375]
* TGFB2 (103230082): transforming growth factor beta 2 [K13376]
* TGFB3 (103229367): transforming growth factor beta 3 [K13377]
* TGFBR1 (103219139): transforming growth factor beta receptor 1 [K04674; EC 2.7.11.30]
* TGFBR2 (103241808): transforming growth factor beta receptor 2 [K04388; EC 2.7.11.30]
* SMAD4 (103222414): SMAD family member 4 [K04501]
* SMAD3 (103245436): SMAD family member 3 [K23605]
* STK11 (103233599): serine/threonine kinase 11 [K07298; EC 2.7.11.1]
* PRKAA1 (103215177): protein kinase AMP-activated catalytic subunit alpha 1 [K07198; EC 2.7.11.31]
* PRKAA2 (103224740): protein kinase AMP-activated catalytic subunit alpha 2 [K07198; EC 2.7.11.31]
* PRKAB2 (103247234): protein kinase AMP-activated non-catalytic subunit beta 2 [K07199]
* PRKAB1 (103239238): protein kinase AMP-activated non-catalytic subunit beta 1 [K07199]
* PRKAG2 (103227261): protein kinase AMP-activated non-catalytic subunit gamma 2 [K07200]
* PRKAG1 (103238254): protein kinase AMP-activated non-catalytic subunit gamma 1 [K07200]
* PRKAG3 (103217881): protein kinase AMP-activated non-catalytic subunit gamma 3 [K07200]
* NLK (103242604): nemo like kinase [K04468; EC 2.7.11.24]
* SKP2 (103215131): S-phase kinase associated protein 2 [K03875]
* MDM2 (103238687): MDM2 proto-oncogene [K06643; EC 2.3.2.27]
* SETD7 (103236281): SET domain containing lysine methyltransferase 7 [K11431; EC 2.1.1.364]
* CREBBP (103231770): CREB binding protein [K04498; EC 2.3.1.48]
* EP300 (103223371): E1A binding protein p300 [K04498; EC 2.3.1.48]
* SIRT1 (103216104): sirtuin 1 [K11411; EC 2.3.1.286]
* USP7 (103228044): ubiquitin specific peptidase 7 [K11838; EC 3.4.19.12]
* SLC2A4 (103242286): solute carrier family 2 member 4 [K07191]
* MAPK9 (103245120): mitogen-activated protein kinase 9 [K04440; EC 2.7.11.24]
* MAPK8 (103215844): mitogen-activated protein kinase 8 [K04440; EC 2.7.11.24]
* MAPK10 (103235918): mitogen-activated protein kinase 10 [K04440; EC 2.7.11.24]
* STK4 (103245516): serine/threonine kinase 4 [K04411]
* IGF1 (103238957): insulin like growth factor 1 [K05459]
* IGF1R (103231259): insulin like growth factor 1 receptor [K05087; EC 2.7.10.1]
* INS (103239029): insulin [K04526]
* INSR (103234346): insulin receptor [K04527; EC 2.7.10.1]
* IRS1 (103217981): insulin receptor substrate 1 [K16172]
* IRS2 (103214788): insulin receptor substrate 2 [K07187]
* IRS4 (103232472): insulin receptor substrate 4 [K17446]
* PIK3CA (103221212): phosphatidylinositol-4,5-bisphosphate 3-kinase catalytic subunit alpha [K00922; EC 2.7.1.153]
* PIK3CB (103241599): phosphatidylinositol-4,5-bisphosphate 3-kinase catalytic subunit beta [K00922; EC 2.7.1.153]
* PIK3CD (103225637): phosphatidylinositol-4,5-bisphosphate 3-kinase catalytic subunit delta [K00922; EC 2.7.1.153]
* PIK3R2 (103234391): phosphoinositide-3-kinase regulatory subunit 2 [K02649]
* PIK3R3 (103224900): phosphoinositide-3-kinase regulatory subunit 3 [K02649]
* PIK3R1 (103222594): phosphoinositide-3-kinase regulatory subunit 1 [K02649]
* PDPK1 (103247598): 3-phosphoinositide dependent protein kinase 1 [K06276; EC 2.7.11.1]
* CHUK (103216382): conserved helix-loop-helix ubiquitous kinase [K04467; EC 2.7.11.10]
* IKBKB (103215686): inhibitor of nuclear factor kappa [K07209; EC 2.7.11.10]
* PTEN (103216211): phosphatase and tensin homolog [K01110; EC 3.1.3.16, 3.1.3.48, 3.1.3.67]
* AKT2 (103234702): AKT serine/threonine kinase 2 [K04456; EC 2.7.11.1]
* AKT3 (103230869): AKT serine/threonine kinase 3 [K04456; EC 2.7.11.1]
* AKT1 (103229784): AKT serine/threonine kinase 1 [K04456; EC 2.7.11.1]
* SGK1 (103240340): serum/glucocorticoid regulated kinase 1 [K13302; EC 2.7.11.1]
* SGK2 (103245773): SGK2, serine/threonine kinase 2 [K13303; EC 2.7.11.1]
* SGK3 (103236916): serine/threonine-protein kinase Sgk3 [K13304; EC 2.7.11.1]
* FOXO1 (103214322): forkhead box O1 [K07201]
* FOXO3 (103240621): forkhead box O3 [K09408]
* FOXO4 (103232146): forkhead box O4 [K12358]
* FOXO6 (103225014): forkhead box O6 [K17847]
* GRM1 (103240205): glutamate metabotropic receptor 1 [K04603]
* HOMER2 (103231086): homer scaffolding protein 2 [K15010]
* HOMER3 (103234200): homer scaffolding protein 3 [K15010]
* HOMER1 (103223673): homer scaffolding protein 1 [K15010]
* AGAP2 (103238588): ArfGAP with GTPase domain, ankyrin repeat and PH domain 2 [K17848]
* CSNK1E (103223312): casein kinase 1 epsilon [K08960; EC 2.7.11.1]
* IL6 (103226390): interleukin 6 [K05405]
* IL10 (103230190): interleukin 10 [K05443]
* STAT3 (103243410): signal transducer and activator of transcription 3 [K04692]
* EGF (103236114): epidermal growth factor [K04357]
* EGFR (103226055): epidermal growth factor receptor [K04361; EC 2.7.10.1]
* GRB2 (103243048): growth factor receptor bound protein 2 [K04364]
* SOS2 (103228953): SOS Ras/Rho guanine nucleotide exchange factor 2 [K03099]
* SOS1 (103220440): SOS Ras/Rac guanine nucleotide exchange factor 1 [K03099]
* HRAS (103246363): HRas proto-oncogene, GTPase [K02833]
* KRAS (103218763): KRAS proto-oncogene, GTPase [K07827]
* NRAS (103224167): neuroblastoma RAS viral oncogene homolog [K07828]
* BRAF (103227022): B-Raf proto-oncogene, serine/threonine kinase [K04365; EC 2.7.11.1]
* RAF1 (103228031): Raf-1 proto-oncogene, serine/threonine kinase [K04366; EC 2.7.11.1]
* ARAF (103231895): A-Raf proto-oncogene, serine/threonine kinase [K08845; EC 2.7.11.1]
* MAP2K1 (103245451): mitogen-activated protein kinase kinase 1 [K04368; EC 2.7.12.2]
* MAP2K2 (103233717): mitogen-activated protein kinase kinase 2 [K04369; EC 2.7.12.2]
* MAPK1 (103222941): mitogen-activated protein kinase 1 [K04371; EC 2.7.11.24]
* MAPK3 (103230532): mitogen-activated protein kinase 3 [K04371; EC 2.7.11.24]
* MAPK13 (103221595): mitogen-activated protein kinase 13 [K04441; EC 2.7.11.24]
* MAPK14 (103221596): mitogen-activated protein kinase 14 [K04441; EC 2.7.11.24]
* MAPK11 (103223551): mitogen-activated protein kinase 11 [K04441; EC 2.7.11.24]
* MAPK12 (103223553): mitogen-activated protein kinase 12 [K04441; EC 2.7.11.24]
* CDK2 (103238495): cyclin dependent kinase 2 [K02206; EC 2.7.11.22]
* PRMT1 (103235542): protein arginine methyltransferase 1 [K11434; EC 2.1.1.319]
* FOXG1 (103228764): forkhead box G1 [K09385]
* CCNB1 (103222804): cyclin B1 [K05868]
* CCNB2 (103245548): cyclin B2 [K21770]
* CCNB3 (103231980): cyclin B3 [K21771]
* CCND1 (103246489): cyclin D1 [K04503]
* CCND2 (103218410): cyclin D2 [K10151]
* CCNG2 (103235846): cyclin G2 [K10146]
* CDKN2B (103219356): cyclin dependent kinase inhibitor 2B [K04685]
* CDKN2D (103233902): cyclin dependent kinase inhibitor 2D [K06623]
* CDKN1A (103221583): cyclin dependent kinase inhibitor 1A [K06625]
* CDKN1B (103218647): cyclin dependent kinase inhibitor 1B [K06624]
* RBL2 (103232914): RB transcriptional corepressor like 2 [K16332]
* PLK1 (103229799): polo like kinase 1 [K06631; EC 2.7.11.21]
* PLK2 (103221820): polo like kinase 2 [K08861; EC 2.7.11.21]
* PLK3 (103224928): polo like kinase 3 [K08862; EC 2.7.11.21]
* PLK4 (103236240): polo like kinase 4 [K08863; EC 2.7.11.21]
* GADD45A (103224652): growth arrest and DNA damage inducible alpha [K04402]
* GADD45B (103233650): growth arrest and DNA damage inducible beta [K04402]
* GADD45G (103219731): growth arrest and DNA damage inducible gamma [K04402]
* FASLG (103230577): Fas ligand [K04389]
* BCL2L11 (103241244): BCL2 like 11 [K16341]
* TNFSF10 (103221246): tumor necrosis factor superfamily member 10 [K04721]
* BCL6 (103241885): B-cell CLL/lymphoma 6 [K15618]
* BNIP3 (103216726): BCL2 interacting protein 3 [K15464]
* ATG12 (103244369): autophagy related 12 [K08336]
* 103231198: gamma-aminobutyric acid receptor-associated protein-like 3 [K08341]
* GABARAPL2 (103233317): GABA type [K08341]
* GABARAP (103242281): GABA type [K08341]
* GABARAPL1 (103218578): GABA type [K08341]
* CAT (103237927): catalase [K03781; EC 1.11.1.6]
* SOD2 (103240818): superoxide dismutase 2 [K04564; EC 1.15.1.1]
* ATM (103248401): ATM serine/threonine kinase [K04728; EC 2.7.11.1]
* PCK2 (103228704): phosphoenolpyruvate carboxykinase 2, mitochondrial [K01596; EC 4.1.1.32]
* PCK1 (103243712): phosphoenolpyruvate carboxykinase 1 [K01596; EC 4.1.1.32]
* G6PC3 (103243337): glucose-6-phosphatase catalytic subunit 3 [K01084; EC 3.1.3.9]
* G6PC1 (103243379): glucose-6-phosphatase catalytic subunit [K01084; EC 3.1.3.9]
* G6PC2 (103217259): glucose-6-phosphatase catalytic subunit 2 [K01084; EC 3.1.3.9]
* IL7R (103215123): interleukin 7 receptor [K05072]
* KLF2 (103234105): Kruppel like factor 2 [K17845]
* S1PR1 (103224354): sphingosine-1-phosphate receptor 1 [K04288]
* S1PR4 (103233672): sphingosine-1-phosphate receptor 4 [K04293]
* RAG1 (103237538): recombination activating 1 [K10628; EC 2.3.2.27]
* RAG2 (103237494): recombination activating 2 [K10988]
* FBXO25 (103215257): F-box protein 25 [K10305]
* FBXO32 (103237390): F-box protein 32 [K10305]
